EMBL GEMs Azotobacter chroococcum NCIMB 8003: Glycerophospholipid metabolism
Organism: Azotobacter chroococcum NCIMB 8003
145 reactions and 27 genes.
The model file names no subsystems; reactions are grouped by the subsystem or pathway that their identifiers have in BiGG, VMH, KEGG or MetaCyc, so a group may be only a fragment of its pathway.

- Dodecanoyl-ACP (n-C12:0ACP) + H+ + Phosphate -> Acyl carrier protein + Dodecanoly-phosphate (n-C12:0) in the cytosol. Acyl-(acyl carrier protein):phosphate acyltransferase (C12:0), encoded by acpP and WP_082045470.1.
- Dodecanoly-phosphate (n-C12:0) + Glycerol 3-phosphate -> 1-dodecanoyl-sn-glycerol 3-phosphate + H+ + Phosphate in the cytosol. Acyl-phosphate:glycerol-3-phosphate acyltransferase (C12:0), encoded by plsY.
- 1-dodecanoyl-sn-glycerol 3-phosphate + Dodecanoyl-ACP (n-C12:0ACP) -> Acyl carrier protein + 1,2-didodecanoyl-sn-glycerol 3-phosphate in the cytosol. 1-tetradecanoyl-sn-glycerol 3-phosphate O-acyltransferase (n-C12:0) (EC 2.3.1.51), encoded by WP_039801714.1 or WP_039807314.1.
- CTP + H+ + 1,2-didodecanoyl-sn-glycerol 3-phosphate -> CDP-1,2-didodecanoylglycerol + Diphosphate in the cytosol. CDP-diacylglycerol synthetase (n-C12:0) (EC 2.7.7.41), encoded by WP_039801716.1 or WP_039802640.1.
- CDP-1,2-didodecanoylglycerol + Glycerol 3-phosphate -> CMP + H+ + Phosphatidylglycerophosphate (didodecanoyl, n-C12:0) in the cytosol. Phosphatidylglycerol synthase (n-C12:0) (EC 2.7.8.5), encoded by WP_039802849.1 or pgsA.
- H2O + Phosphatidylglycerophosphate (didodecanoyl, n-C12:0) -> Phosphatidylglycerol (didodecanoyl, n-C12:0) + Phosphate in the cytosol. Phosphatidylglycerol phosphate phosphatase (n-C14:0) (EC 3.1.3.27), encoded by WP_039808160.1.
- CDP-1,2-didodecanoylglycerol + L-Serine -> CMP + H+ + Phosphatidylserine (didodecanoyl, n-C12:0) in the cytosol. Phosphatidylserine syntase (n-C12:0) (EC 2.7.8.8), encoded by WP_039802119.1.
- H+ + Phosphatidylserine (didodecanoyl, n-C12:0) -> CO2 + Phosphatidylethanolamine (didodecanoyl, n-C12:0) in the cytosol. Phosphatidylserine decarboxylase (n-C12:0) (EC 4.1.1.65), encoded by WP_039805981.1.
- H2O + 1,2-didodecanoyl-sn-glycerol 3-phosphate -> 1,2-Diacyl-sn-glycerol (didodecanoyl, n-C12:0) + Phosphate in the cytosol. Phosphatidate phosphatase (n-C12:0), no gene assigned.
- 1,2-Diacyl-sn-glycerol (didodecanoyl, n-C12:0) + ATP -> ADP + H+ + 1,2-didodecanoyl-sn-glycerol 3-phosphate in the cytosol. Diacylglycerol kinase (n-C12:0), encoded by WP_039801612.1 or ACG10_RS12070 or WP_039805517.1.
- Dodecanoly-phosphate (n-C12:0) + H2O -> Dodecanoate (n-C12:0) + 2 H+ + Phosphate in the cytosol. Acylphosphatase (C12:0), encoded by WP_039802863.1.
- 2-Acyl-sn-glycero-3-phosphoethanolamine (n-C12:0) + ATP + Dodecanoate (n-C12:0) -> AMP + Phosphatidylethanolamine (didodecanoyl, n-C12:0) + Diphosphate in the cytosol. 2-acyl-glycerophospho-ethanolamine acyltransferase (n-C12:0), encoded by WP_039800813.1 or WP_039807319.1.
- 2-Acyl-sn-glycero-3-phosphoglycerol (n-C12:0) + ATP + Dodecanoate (n-C12:0) -> AMP + Phosphatidylglycerol (didodecanoyl, n-C12:0) + Diphosphate in the cytosol. 2-acyl-glycerophospho-glycerol acyltransferase (n-C12:0), encoded by WP_039800813.1 or WP_039807319.1.
- H+ + Myristoyl-ACP (n-C14:0ACP) + Phosphate -> Acyl carrier protein + Tetradecanoyl-phosphate (n-C14:0) in the cytosol. Acyl-(acyl carrier protein):phosphate acyltransferase (C14:0), encoded by acpP and WP_082045470.1.
- Glycerol 3-phosphate + Tetradecanoyl-phosphate (n-C14:0) -> 1-tetradecanoyl-sn-glycerol 3-phosphate + H+ + Phosphate in the cytosol. Acyl-phosphate:glycerol-3-phosphate acyltransferase (C14:0), encoded by plsY.
- 1-tetradecanoyl-sn-glycerol 3-phosphate + Myristoyl-ACP (n-C14:0ACP) -> Acyl carrier protein + 1,2-ditetradecanoyl-sn-glycerol 3-phosphate in the cytosol. 1-tetradecanoyl-sn-glycerol 3-phosphate O-acyltransferase (n-C14:0) (EC 2.3.1.51), encoded by WP_039801714.1 or WP_039807314.1.
- CTP + H+ + 1,2-ditetradecanoyl-sn-glycerol 3-phosphate -> CDP-1,2-ditetradecanoylglycerol + Diphosphate in the cytosol. CDP-diacylglycerol synthetase (n-C14:0) (EC 2.7.7.41), encoded by WP_039801716.1.
- CDP-1,2-ditetradecanoylglycerol + Glycerol 3-phosphate -> CMP + H+ + Phosphatidylglycerophosphate (ditetradecanoyl, n-C14:0) in the cytosol. Phosphatidylglycerol synthase (n-C14:0), encoded by WP_039802849.1.
- H2O + 1,2-ditetradecanoyl-sn-glycerol 3-phosphate -> 1,2-Diacyl-sn-glycerol (ditetradecanoyl, n-C14:0) + Phosphate in the cytosol. Phosphatidate phosphatase (n-C14:0), no gene assigned.
- 1,2-Diacyl-sn-glycerol (ditetradecanoyl, n-C14:0) + ATP -> ADP + H+ + 1,2-ditetradecanoyl-sn-glycerol 3-phosphate in the cytosol. Diacylglycerol kinase (n-C14:0), encoded by WP_039801612.1 or ACG10_RS12070 or WP_039805517.1.
- H2O + Tetradecanoyl-phosphate (n-C14:0) -> 2 H+ + Phosphate + Tetradecanoate (n-C14:0) in the cytosol. Acylphosphatase (C14:0), encoded by WP_039802863.1.
- 2-Acyl-sn-glycero-3-phosphoethanolamine (n-C14:0) + ATP + Tetradecanoate (n-C14:0) -> AMP + Phosphatidylethanolamine (ditetradecanoyl, n-C14:0) + Diphosphate in the cytosol. 2-acyl-glycerophospho-ethanolamine acyltransferase (n-C14:0), encoded by WP_039800813.1 or WP_039807319.1.
- 2-Acyl-sn-glycero-3-phosphoglycerol (n-C14:0) + ATP + Tetradecanoate (n-C14:0) -> AMP + Phosphatidylglycerol (ditetradecanoyl, n-C14:0) + Diphosphate in the cytosol. 2-acyl-glycerophospho-glycerol acyltransferase (n-C14:0), encoded by WP_039800813.1 or WP_039807319.1.
- H+ + Phosphate + Cis-tetradec-7-enoyl-[acyl-carrier protein] (n-C14:1) -> Acyl carrier protein + Tetradecanoyl-phosphate (n-C14:1) in the cytosol. Acyl-(acyl carrier protein):phosphate acyltransferase (C14:1), encoded by acpP and WP_082045470.1.
- Glycerol 3-phosphate + Tetradecanoyl-phosphate (n-C14:1) -> 1-tetradec-7-enoyl-sn-glycerol 3-phosphate + H+ + Phosphate in the cytosol. Acyl-phosphate:glycerol-3-phosphate acyltransferase (C14:1), encoded by plsY.
- 1-tetradec-7-enoyl-sn-glycerol 3-phosphate + Cis-tetradec-7-enoyl-[acyl-carrier protein] (n-C14:1) -> Acyl carrier protein + 1,2-ditetradec-7-enoyl-sn-glycerol 3-phosphate in the cytosol. 1-tetradec-7-enoyl-sn-glycerol 3-phosphate O-acyltransferase (n-C14:1) (EC 2.3.1.51), encoded by WP_039801714.1 or WP_039807314.1.
- CTP + H+ + 1,2-ditetradec-7-enoyl-sn-glycerol 3-phosphate -> CDP-1,2-ditetradec-7-enoylglycerol + Diphosphate in the cytosol. CDP-diacylglycerol synthetase (n-C14:1) (EC 2.7.7.41), encoded by WP_039801716.1.
- CDP-1,2-ditetradec-7-enoylglycerol + Glycerol 3-phosphate -> CMP + H+ + Phosphatidylglycerophosphate (ditetradec-7-enoyl, n-C14:1) in the cytosol. Phosphatidylglycerol synthase (n-C14:1), encoded by WP_039802849.1.
- H2O + 1,2-ditetradec-7-enoyl-sn-glycerol 3-phosphate -> 1,2-Diacyl-sn-glycerol (ditetradec-7-enoyl, n-C14:1) + Phosphate in the cytosol. Phosphatidate phosphatase (n-C14:1), no gene assigned.
- 1,2-Diacyl-sn-glycerol (ditetradec-7-enoyl, n-C14:1) + ATP -> ADP + H+ + 1,2-ditetradec-7-enoyl-sn-glycerol 3-phosphate in the cytosol. Diacylglycerol kinase (n-C14:1), encoded by WP_039801612.1 or ACG10_RS12070 or WP_039805517.1.
- H2O + Tetradecanoyl-phosphate (n-C14:1) -> 2 H+ + Phosphate + Tetradecenoate (n-C14:1) in the cytosol. Acylphosphatase (C14:1), encoded by WP_039802863.1.
- 2-Acyl-sn-glycero-3-phosphoethanolamine (n-C14:1) + ATP + Tetradecenoate (n-C14:1) -> AMP + Phosphatidylethanolamine (ditetradec-7-enoyl, n-C14:1) + Diphosphate in the cytosol. 2-acyl-glycerophospho-ethanolamine acyltransferase (n-C14:1), encoded by WP_039800813.1 or WP_039807319.1.
- 2-Acyl-sn-glycero-3-phosphoglycerol (n-C14:1) + ATP + Tetradecenoate (n-C14:1) -> AMP + Phosphatidylglycerol (ditetradec-7-enoyl, n-C14:1) + Diphosphate in the cytosol. 2-acyl-glycerophospho-glycerol acyltransferase (n-C14:1), encoded by WP_039800813.1 or WP_039807319.1.
- H+ + Palmitoyl-ACP (n-C16:0ACP) + Phosphate -> Acyl carrier protein + Hexadecanoyl-phosphate (n-C16:0) in the cytosol. Acyl-(acyl carrier protein):phosphate acyltransferase (C16:0), encoded by acpP and WP_082045470.1.
- Glycerol 3-phosphate + Hexadecanoyl-phosphate (n-C16:0) -> 1-hexadecanoyl-sn-glycerol 3-phosphate + H+ + Phosphate in the cytosol. Acyl-phosphate:glycerol-3-phosphate acyltransferase (C16:0), encoded by plsY.
- 1-hexadecanoyl-sn-glycerol 3-phosphate + Palmitoyl-ACP (n-C16:0ACP) -> Acyl carrier protein + 1,2-dihexadecanoyl-sn-glycerol 3-phosphate in the cytosol. 1-hexadecanoyl-sn-glycerol 3-phosphate O-acyltransferase (n-C16:0) (EC 2.3.1.51), encoded by WP_039801714.1 or WP_039807314.1.
- CTP + H+ + 1,2-dihexadecanoyl-sn-glycerol 3-phosphate -> CDP-1,2-dihexadecanoylglycerol + Diphosphate in the cytosol. CDP-diacylglycerol synthetase (n-C16:0) (EC 2.7.7.41), encoded by WP_039801716.1 or WP_039802640.1.
- CDP-1,2-dihexadecanoylglycerol + Glycerol 3-phosphate -> CMP + H+ + Phosphatidylglycerophosphate (dihexadecanoyl, n-C16:0) in the cytosol. Phosphatidylglycerol synthase (n-C16:0) (EC 2.7.8.5), encoded by WP_039802849.1 or pgsA.
- H2O + Phosphatidylglycerophosphate (dihexadecanoyl, n-C16:0) -> Phosphatidylglycerol (dihexadecanoyl, n-C16:0) + Phosphate in the cytosol. Phosphatidylglycerol phosphate phosphatase (n-C16:0) (EC 3.1.3.27), encoded by WP_039808160.1.
- CDP-1,2-dihexadecanoylglycerol + L-Serine -> CMP + H+ + Phosphatidylserine (dihexadecanoyl, n-C16:0) in the cytosol. Phosphatidylserine syntase (n-C16:0) (EC 2.7.8.8), encoded by WP_039802119.1.
- H+ + Phosphatidylserine (dihexadecanoyl, n-C16:0) -> CO2 + Phosphatidylethanolamine (dihexadecanoyl, n-C16:0) in the cytosol. Phosphatidylserine decarboxylase (n-C16:0) (EC 4.1.1.65), encoded by WP_039805981.1.
- H2O + 1,2-dihexadecanoyl-sn-glycerol 3-phosphate -> 1,2-Diacyl-sn-glycerol (dihexadecanoyl, n-C16:0) + Phosphate in the cytosol. Phosphatidate phosphatase (n-C16:0) (EC 3.1.3.4), no gene assigned.
- 1,2-Diacyl-sn-glycerol (dihexadecanoyl, n-C16:0) + ATP -> ADP + H+ + 1,2-dihexadecanoyl-sn-glycerol 3-phosphate in the cytosol. Diacylglycerol kinase (n-C16:0) (EC 2.7.1.107), encoded by WP_039801612.1 or ACG10_RS12070 or WP_039805517.1.
- H2O + Hexadecanoyl-phosphate (n-C16:0) -> 2 H+ + Hexadecanoate (n-C16:0) + Phosphate in the cytosol. Acylphosphatase (C16:0), encoded by WP_039802863.1.
- 2-Acyl-sn-glycero-3-phosphoethanolamine (n-C16:0) + ATP + Hexadecanoate (n-C16:0) -> AMP + Phosphatidylethanolamine (dihexadecanoyl, n-C16:0) + Diphosphate in the cytosol. 2-acyl-glycerophospho-ethanolamine acyltransferase (n-C16:0) (EC 2.3.1.40), encoded by WP_039800813.1 or WP_039807319.1.
- 2-Acyl-sn-glycero-3-phosphoglycerol (n-C16:0) + ATP + Hexadecanoate (n-C16:0) -> AMP + Phosphatidylglycerol (dihexadecanoyl, n-C16:0) + Diphosphate in the cytosol. 2-acyl-glycerophospho-glycerol acyltransferase (n-C16:0), encoded by WP_039800813.1 or WP_039807319.1.
- H+ + Cis-hexadec-9-enoyl-[acyl-carrier protein] (n-C16:1) + Phosphate -> Acyl carrier protein + Hexadecanoyl-phosphate (n-C16:1) in the cytosol. Acyl-(acyl carrier protein):phosphate acyltransferase (C16:1), encoded by acpP and WP_082045470.1.
- Glycerol 3-phosphate + Hexadecanoyl-phosphate (n-C16:1) -> 1-hexadec-9-enoyl-sn-glycerol 3-phosphate + H+ + Phosphate in the cytosol. Acyl-phosphate:glycerol-3-phosphate acyltransferase (C16:1), encoded by plsY.
- 1-hexadec-9-enoyl-sn-glycerol 3-phosphate + Cis-hexadec-9-enoyl-[acyl-carrier protein] (n-C16:1) -> Acyl carrier protein + 1,2-dihexadec-9-enoyl-sn-glycerol 3-phosphate in the cytosol. 1-hexadec-7-enoyl-sn-glycerol 3-phosphate O-acyltransferase (n-C16:1) (EC 2.3.1.51), encoded by WP_039801714.1 or WP_039807314.1.
- CTP + H+ + 1,2-dihexadec-9-enoyl-sn-glycerol 3-phosphate -> CDP-1,2-dihexadec-9-enoylglycerol + Diphosphate in the cytosol. CDP-diacylglycerol synthetase (n-C16:1) (EC 2.7.7.41), encoded by WP_039801716.1 or WP_039802640.1.
- CDP-1,2-dihexadec-9-enoylglycerol + Glycerol 3-phosphate -> CMP + H+ + Phosphatidylglycerophosphate (dihexadec-9-enoyl, n-C16:1) in the cytosol. Phosphatidylglycerol synthase (n-C16:1) (EC 2.7.8.5), encoded by WP_039802849.1 or pgsA.
- H2O + Phosphatidylglycerophosphate (dihexadec-9-enoyl, n-C16:1) -> Phosphatidylglycerol (dihexadec-9-enoyl, n-C16:1) + Phosphate in the cytosol. Phosphatidylglycerol phosphate phosphatase (n-C16:1) (EC 3.1.3.27), encoded by WP_039808160.1.
- CDP-1,2-dihexadec-9-enoylglycerol + L-Serine -> CMP + H+ + Phosphatidylserine (dihexadec-9-enoyl, n-C16:1) in the cytosol. Phosphatidylserine syntase (n-C16:1) (EC 2.7.8.8), encoded by WP_039802119.1.
- H+ + Phosphatidylserine (dihexadec-9-enoyl, n-C16:1) -> CO2 + Phosphatidylethanolamine (dihexadec-9enoyl, n-C16:1) in the cytosol. Phosphatidylserine decarboxylase (n-C16:1) (EC 4.1.1.65), encoded by WP_039805981.1.
- H2O + Hexadecanoyl-phosphate (n-C16:1) -> 2 H+ + Hexadecenoate (n-C16:1) + Phosphate in the cytosol. Acylphosphatase (C16:1), encoded by WP_039802863.1.
- 2-Acyl-sn-glycero-3-phosphoethanolamine (n-C16:1) + ATP + Hexadecenoate (n-C16:1) -> AMP + Phosphatidylethanolamine (dihexadec-9enoyl, n-C16:1) + Diphosphate in the cytosol. 2-acyl-glycerophospho-ethanolamine acyltransferase (n-C16:1), encoded by WP_039800813.1 or WP_039807319.1.
- 2-Acyl-sn-glycero-3-phosphoglycerol (n-C16:1) + ATP + Hexadecenoate (n-C16:1) -> AMP + Phosphatidylglycerol (dihexadec-9-enoyl, n-C16:1) + Diphosphate in the cytosol. 2-acyl-glycerophospho-glycerol acyltransferase (n-C16:1), encoded by WP_039800813.1 or WP_039807319.1.
- H+ + Octadecanoyl-ACP (n-C18:0ACP) + Phosphate -> Acyl carrier protein + Octadecanoyl-phosphate (n-C18:0) in the cytosol. Acyl-(acyl carrier protein):phosphate acyltransferase (C18:0), encoded by acpP and WP_082045470.1.
- Glycerol 3-phosphate + Octadecanoyl-phosphate (n-C18:0) -> 1-octadecanoyl-sn-glycerol 3-phosphate + H+ + Phosphate in the cytosol. Acyl-phosphate:glycerol-3-phosphate acyltransferase (C18:0), encoded by plsY.
- 1-octadecanoyl-sn-glycerol 3-phosphate + Octadecanoyl-ACP (n-C18:0ACP) -> Acyl carrier protein + 1,2-dioctadecanoyl-sn-glycerol 3-phosphate in the cytosol. 1-octadecanoyl-sn-glycerol 3-phosphate O-acyltransferase (n-C18:0) (EC 2.3.1.51), encoded by WP_039801714.1 or WP_039807314.1.
- CTP + H+ + 1,2-dioctadecanoyl-sn-glycerol 3-phosphate -> CDP-1,2-dioctadecanoylglycerol + Diphosphate in the cytosol. CDP-diacylglycerol synthetase (n-C18:0) (EC 2.7.7.41), encoded by WP_039801716.1 or WP_039802640.1.
- CDP-1,2-dioctadecanoylglycerol + Glycerol 3-phosphate -> CMP + H+ + Phosphatidylglycerophosphate (dioctadecanoyl, n-C18:0) in the cytosol. Phosphatidylglycerol synthase (n-C18:0) (EC 2.7.8.5), encoded by WP_039802849.1 or pgsA.
- H2O + Phosphatidylglycerophosphate (dioctadecanoyl, n-C18:0) -> Phosphatidylglycerol (dioctadecanoyl, n-C18:0) + Phosphate in the cytosol. Phosphatidylglycerol phosphate phosphatase (n-C18:0) (EC 3.1.3.27), encoded by WP_039808160.1.
- CDP-1,2-dioctadecanoylglycerol + L-Serine -> CMP + H+ + Phosphatidylserine (dioctadecanoyl, n-C18:0) in the cytosol. Phosphatidylserine syntase (n-C18:0) (EC 2.7.8.8), encoded by WP_039802119.1.
- H+ + Phosphatidylserine (dioctadecanoyl, n-C18:0) -> CO2 + Phosphatidylethanolamine (dioctadecanoyl, n-C18:0) in the cytosol. Phosphatidylserine decarboxylase (n-C18:0) (EC 4.1.1.65), encoded by WP_039805981.1.
- H2O + 1,2-dioctadecanoyl-sn-glycerol 3-phosphate -> 1,2-Diacyl-sn-glycerol (dioctadecanoyl, n-C18:0) + Phosphate in the cytosol. Phosphatidate phosphatase (n-C18:0), no gene assigned.
- 1,2-Diacyl-sn-glycerol (dioctadecanoyl, n-C18:0) + ATP -> ADP + H+ + 1,2-dioctadecanoyl-sn-glycerol 3-phosphate in the cytosol. Diacylglycerol kinase (n-C18:0), encoded by WP_039801612.1 or ACG10_RS12070 or WP_039805517.1.
- H2O + Octadecanoyl-phosphate (n-C18:0) -> 2 H+ + Octadecanoate (n-C18:0) + Phosphate in the cytosol. Acylphosphatase (C18:0), encoded by WP_039802863.1.
- 2-Acyl-sn-glycero-3-phosphoethanolamine (n-C18:0) + ATP + Octadecanoate (n-C18:0) -> AMP + Phosphatidylethanolamine (dioctadecanoyl, n-C18:0) + Diphosphate in the cytosol. 2-acyl-glycerophospho-ethanolamine acyltransferase (n-C18:0) (EC 2.3.1.40), encoded by WP_039800813.1 or WP_039807319.1.
- 2-Acyl-sn-glycero-3-phosphoglycerol (n-C18:0) + ATP + Octadecanoate (n-C18:0) -> AMP + Phosphatidylglycerol (dioctadecanoyl, n-C18:0) + Diphosphate in the cytosol. 2-acyl-glycerophospho-glycerol acyltransferase (n-C18:0), encoded by WP_039800813.1 or WP_039807319.1.
- H+ + Cis-octadec-11-enoyl-[acyl-carrier protein] (n-C18:1) + Phosphate -> Acyl carrier protein + Octadecanoyl-phosphate (n-C18:1) in the cytosol. Acyl-(acyl carrier protein):phosphate acyltransferase (C18:1), encoded by acpP and WP_082045470.1.
- Glycerol 3-phosphate + Octadecanoyl-phosphate (n-C18:1) -> 1-octadec-11-enoyl-sn-glycerol 3-phosphate + H+ + Phosphate in the cytosol. Acyl-phosphate:glycerol-3-phosphate acyltransferase (C18:1), encoded by plsY.
- 1-octadec-11-enoyl-sn-glycerol 3-phosphate + Cis-octadec-11-enoyl-[acyl-carrier protein] (n-C18:1) -> Acyl carrier protein + 1,2-dioctadec-11-enoyl-sn-glycerol 3-phosphate in the cytosol. 1-octadec-7-enoyl-sn-glycerol 3-phosphate O-acyltransferase (n-C18:1) (EC 2.3.1.51), encoded by WP_039801714.1 or WP_039807314.1.
- CTP + H+ + 1,2-dioctadec-11-enoyl-sn-glycerol 3-phosphate -> CDP-1,2-dioctadec-11-enoylglycerol + Diphosphate in the cytosol. CDP-diacylglycerol synthetase (n-C18:1) (EC 2.7.7.41), encoded by WP_039801716.1 or WP_039802640.1.
- CDP-1,2-dioctadec-11-enoylglycerol + Glycerol 3-phosphate -> CMP + H+ + Phosphatidylglycerophosphate (dioctadec-11-enoyl, n-C18:1) in the cytosol. Phosphatidylglycerol synthase (n-C18:1) (EC 2.7.8.5), encoded by WP_039802849.1 or pgsA.
- H2O + Phosphatidylglycerophosphate (dioctadec-11-enoyl, n-C18:1) -> Phosphatidylglycerol (dioctadec-11-enoyl, n-C18:1) + Phosphate in the cytosol. Phosphatidylglycerol phosphate phosphatase (n-C18:1) (EC 3.1.3.27), encoded by WP_039808160.1.
- CDP-1,2-dioctadec-11-enoylglycerol + L-Serine -> CMP + H+ + Phosphatidylserine (dioctadec-11-enoyl, n-C18:1) in the cytosol. Phosphatidylserine syntase (n-C18:1) (EC 2.7.8.8), encoded by WP_039802119.1.
- H+ + Phosphatidylserine (dioctadec-11-enoyl, n-C18:1) -> CO2 + Phosphatidylethanolamine (dioctadec-11-enoyl, n-C18:1) in the cytosol. Phosphatidylserine decarboxylase (n-C18:1) (EC 4.1.1.65), encoded by WP_039805981.1.
- H2O + Octadecanoyl-phosphate (n-C18:1) -> 2 H+ + Octadecenoate (n-C18:1) + Phosphate in the cytosol. Acylphosphatase (C18:1), encoded by WP_039802863.1.
- 2-Acyl-sn-glycero-3-phosphoethanolamine (n-C18:1) + ATP + Octadecenoate (n-C18:1) -> AMP + Phosphatidylethanolamine (dioctadec-11-enoyl, n-C18:1) + Diphosphate in the cytosol. 2-acyl-glycerophospho-ethanolamine acyltransferase (n-C18:1), encoded by WP_039800813.1 or WP_039807319.1.
- 2-Acyl-sn-glycero-3-phosphoglycerol (n-C18:1) + ATP + Octadecenoate (n-C18:1) -> AMP + Phosphatidylglycerol (dioctadec-11-enoyl, n-C18:1) + Diphosphate in the cytosol. 2-acyl-glycerophospho-glycerol acyltransferase (n-C18:1), encoded by WP_039800813.1 or WP_039807319.1.
- Acetol + H+ + NADH -> (R)-Propane-1,2-diol + NAD+ in the cytosol. Aldose reductase (acetol), encoded by WP_039802466.1.
- 1,2-Diacyl-sn-glycerol (dioctadec-11-enoyl, n-C18:1) + ATP -> ADP + H+ + 1,2-dioctadec-11-enoyl-sn-glycerol 3-phosphate in the cytosol. Diacylglycerol kinase (n-C18:1), encoded by WP_039801612.1 or ACG10_RS12070 or WP_039805517.1.
- 2-Acyl-sn-glycero-3-phosphoethanolamine (n-C12:0) + H2O -> Dodecanoate (n-C12:0) + Sn-Glycero-3-phosphoethanolamine + H+ in the cytosol. Lysophospholipase L2 (2-acylglycerophosphoethanolamine, n-C12:0), no gene assigned.
- Sn-Glycero-3-phosphoethanolamine + H2O -> Ethanolamine + Glycerol 3-phosphate + H+ in the cytosol. Glycerophosphodiester phosphodiesterase (Glycerophosphoethanolamine) (EC 3.1.4.46), encoded by WP_039801360.1 or WP_039805437.1.
- 2-Acyl-sn-glycero-3-phosphoethanolamine (n-C16:0) + H2O -> Sn-Glycero-3-phosphoethanolamine + H+ + Hexadecanoate (n-C16:0) in the cytosol. Lysophospholipase L2 (2-acylglycerophosphoethanolamine, n-C16:0) (EC 3.1.1.5), encoded by WP_039801310.1.
- 2-Acyl-sn-glycero-3-phosphoethanolamine (n-C16:1) + H2O -> Sn-Glycero-3-phosphoethanolamine + H+ + Hexadecenoate (n-C16:1) in the cytosol. Lysophospholipase L2 (2-acylglycerophosphoethanolamine, n-C16:1), no gene assigned.
- 2-Acyl-sn-glycero-3-phosphoethanolamine (n-C18:0) + H2O -> Sn-Glycero-3-phosphoethanolamine + H+ + Octadecanoate (n-C18:0) in the cytosol. Lysophospholipase L2 (2-acylglycerophosphoethanolamine, n-C18:0) (EC 3.1.1.5), encoded by WP_039801310.1.
- 2-Acyl-sn-glycero-3-phosphoglycerol (n-C16:1) + H2O -> Glycerophosphoglycerol + H+ + Hexadecenoate (n-C16:1) in the cytosol. Lysophospholipase L2 (2-acylglycerophosphoglycerol, n-C16:1), no gene assigned.
- Glycerophosphoglycerol + H2O -> Glycerol + Glycerol 3-phosphate + H+ in the cytosol. Glycerophosphodiester phosphodiesterase (Glycerophosphoglycerol) (EC 3.1.4.46), encoded by WP_039801360.1 or WP_039805437.1.
- H2O + Phosphatidylglycerophosphate (didodecanoyl, n-C12:0) -> Phosphatidylglycerol (didodecanoyl, n-C12:0) + Phosphate in the periplasm. Phosphatidylglycerol phosphate phosphatase (periplasm, n-C14:0) (EC 3.1.3.27), encoded by WP_039808160.1.
- 2 Phosphatidylglycerol (didodecanoyl, n-C12:0) <-> Cardiolipin (tetradodecanoyl, n-C12:0) + Glycerol in the periplasm. Cardiolipin synthase (periplasmic, n-C12:0), encoded by WP_039807560.1 or WP_039808177.1 or WP_082045408.1 or WP_082045599.1.
- Cardiolipin (tetradodecanoyl, n-C12:0) + H2O -> H+ + 1,2-didodecanoyl-sn-glycerol 3-phosphate + Phosphatidylglycerol (didodecanoyl, n-C12:0) in the periplasm. Cardiolipin hydrolase (periplasm, n-C12:0), no gene assigned.
- H2O + 1,2-didodecanoyl-sn-glycerol 3-phosphate -> 1-dodecanoyl-sn-glycerol 3-phosphate + Dodecanoate (n-C12:0) + H+ in the periplasm. Phospholipase A2 (phosphatidate, n-C12:0) (periplasm) (EC 3.1.1.4), no gene assigned.
- 1-dodecanoyl-sn-glycerol 3-phosphate + H2O -> Dodecanoate (n-C12:0) + Glycerol 3-phosphate + H+ in the periplasm. Lysophospholipase L1 (2-acylglycerophosphotidate, n-C12:0) (periplasm) (EC 3.1.1.5), encoded by WP_082045441.1.
- H2O + Phosphatidylglycerol (didodecanoyl, n-C12:0) -> 2-Acyl-sn-glycero-3-phosphoglycerol (n-C12:0) + Dodecanoate (n-C12:0) + H+ in the periplasm. Phospholipase A1 (phosphatidylglycerol, n-C12:0) (periplasm), no gene assigned.
- H2O + Phosphatidylglycerol (didodecanoyl, n-C12:0) -> 1-Acyl-sn-glycero-3-phosphoglycerol (n-C12:0) + Dodecanoate (n-C12:0) + H+ in the periplasm. Phospholipase A2 (phosphatidylglycerol, n-C12:0) (periplasm), no gene assigned.
- 1-Acyl-sn-glycero-3-phosphoglycerol (n-C12:0) + H2O -> Dodecanoate (n-C12:0) + Glycerophosphoglycerol + H+ in the periplasm. Lysophospholipase L1 (2-acylglycerophosphoglycerol, n-C12:0) (periplasm), encoded by WP_082045441.1.
- Glycerophosphoglycerol + H2O -> Glycerol + Glycerol 3-phosphate + H+ in the periplasm. Glycerophosphodiester phosphodiesterase (Glycerophosphoglycerol) (EC 3.1.4.46), encoded by WP_039801360.1.
- 2 Phosphatidylglycerol (ditetradecanoyl, n-C14:0) <-> Cardiolipin (tetratetradecanoyl, n-C14:0) + Glycerol in the periplasm. Cardiolipin synthase (periplasmic, n-C14:0), encoded by WP_039807560.1 or WP_082045408.1 or WP_082045599.1.
- Cardiolipin (tetratetradecanoyl, n-C14:0) + H2O -> H+ + 1,2-ditetradecanoyl-sn-glycerol 3-phosphate + Phosphatidylglycerol (ditetradecanoyl, n-C14:0) in the periplasm. Cardiolipin hydrolase (periplasm, n-C14:0), no gene assigned.
- H2O + 1,2-ditetradecanoyl-sn-glycerol 3-phosphate -> 1-tetradecanoyl-sn-glycerol 3-phosphate + H+ + Tetradecanoate (n-C14:0) in the periplasm. Phospholipase A2 (phosphatidate, n-C14:0) (periplasm) (EC 3.1.1.4), no gene assigned.
- 1-tetradecanoyl-sn-glycerol 3-phosphate + H2O -> Glycerol 3-phosphate + H+ + Tetradecanoate (n-C14:0) in the periplasm. Lysophospholipase L1 (2-acylglycerophosphotidate, n-C14:0) (periplasm) (EC 3.1.1.5), encoded by WP_082045441.1.
- H2O + Phosphatidylglycerol (ditetradecanoyl, n-C14:0) -> 2-Acyl-sn-glycero-3-phosphoglycerol (n-C14:0) + H+ + Tetradecanoate (n-C14:0) in the periplasm. Phospholipase A1 (phosphatidylglycerol, n-C14:0) (periplasm), no gene assigned.
- 2 Phosphatidylglycerol (ditetradec-7-enoyl, n-C14:1) <-> Cardiolipin (tetratetradec-7-enoyl, n-C14:1) + Glycerol in the periplasm. Cardiolipin synthase (periplasmic, n-C14:1), encoded by WP_039807560.1 or WP_082045408.1 or WP_082045599.1.
- Cardiolipin (tetratetradec-7-enoyl, n-C14:1) + H2O -> H+ + 1,2-ditetradec-7-enoyl-sn-glycerol 3-phosphate + Phosphatidylglycerol (ditetradec-7-enoyl, n-C14:1) in the periplasm. Cardiolipin hydrolase (periplasm, n-C14:1), no gene assigned.
- H2O + 1,2-ditetradec-7-enoyl-sn-glycerol 3-phosphate -> 1,2-Diacyl-sn-glycerol (ditetradec-7-enoyl, n-C14:1) + Phosphate in the periplasm. Phosphatidate phosphatase (periplasmic, n-C14:1), no gene assigned.
- H2O + 1,2-ditetradec-7-enoyl-sn-glycerol 3-phosphate -> 1-tetradec-7-enoyl-sn-glycerol 3-phosphate + H+ + Tetradecenoate (n-C14:1) in the periplasm. Phospholipase A2 (phosphatidate, n-C14:1) (periplasm) (EC 3.1.1.4), no gene assigned.
- 1-tetradec-7-enoyl-sn-glycerol 3-phosphate + H2O -> Glycerol 3-phosphate + H+ + Tetradecenoate (n-C14:1) in the periplasm. Lysophospholipase L1 (2-acylglycerophosphotidate, n-C14:1) (periplasm) (EC 3.1.1.5), encoded by WP_082045441.1.
- H2O + Phosphatidylglycerol (ditetradec-7-enoyl, n-C14:1) -> 2-Acyl-sn-glycero-3-phosphoglycerol (n-C14:1) + H+ + Tetradecenoate (n-C14:1) in the periplasm. Phospholipase A1 (phosphatidylglycerol, n-C14:1) (periplasm), no gene assigned.
- 2 Phosphatidylglycerol (dihexadecanoyl, n-C16:0) <-> Cardiolipin (tetrahexadecanoyl, n-C16:0) + Glycerol in the periplasm. Cardiolipin synthase (periplasmic, n-C16:0), encoded by WP_039807560.1 or WP_039808177.1 or WP_082045408.1 or WP_082045599.1.
- Cardiolipin (tetrahexadecanoyl, n-C16:0) + H2O -> H+ + 1,2-dihexadecanoyl-sn-glycerol 3-phosphate + Phosphatidylglycerol (dihexadecanoyl, n-C16:0) in the periplasm. Cardiolipin hydrolase (periplasm, n-C16:0), no gene assigned.
- H2O + 1,2-dihexadecanoyl-sn-glycerol 3-phosphate -> 1-hexadecanoyl-sn-glycerol 3-phosphate + H+ + Hexadecanoate (n-C16:0) in the periplasm. Phospholipase A2 (phosphatidate, n-C16:0) (periplasm) (EC 3.1.1.4), no gene assigned.
- 1-hexadecanoyl-sn-glycerol 3-phosphate + H2O -> Glycerol 3-phosphate + H+ + Hexadecanoate (n-C16:0) in the periplasm. Lysophospholipase L1 (2-acylglycerophosphotidate, n-C16:0) (periplasm) (EC 3.1.1.5), encoded by WP_082045441.1.
- H2O + Phosphatidylglycerol (dihexadecanoyl, n-C16:0) -> 2-Acyl-sn-glycero-3-phosphoglycerol (n-C16:0) + H+ + Hexadecanoate (n-C16:0) in the periplasm. Phospholipase A1 (phosphatidylglycerol, n-C16:0) (periplasm), no gene assigned.
- 2 Phosphatidylglycerol (dihexadec-9-enoyl, n-C16:1) <-> Cardiolipin (tetrahexadec-9-enoyl, n-C16:1) + Glycerol in the periplasm. Cardiolipin synthase (periplasmic, n-C16:1), encoded by WP_039807560.1 or WP_039808177.1 or WP_082045408.1 or WP_082045599.1.
- Cardiolipin (tetrahexadec-9-enoyl, n-C16:1) + H2O -> H+ + 1,2-dihexadec-9-enoyl-sn-glycerol 3-phosphate + Phosphatidylglycerol (dihexadec-9-enoyl, n-C16:1) in the periplasm. Cardiolipin hydrolase (periplasm, n-C16:1), no gene assigned.
- H2O + 1,2-dihexadec-9-enoyl-sn-glycerol 3-phosphate -> 1-hexadec-9-enoyl-sn-glycerol 3-phosphate + H+ + Hexadecenoate (n-C16:1) in the periplasm. Phospholipase A2 (phosphatidate, n-C16:1) (periplasm), no gene assigned.
- 1-hexadec-9-enoyl-sn-glycerol 3-phosphate + H2O -> Glycerol 3-phosphate + H+ + Hexadecenoate (n-C16:1) in the periplasm. Lysophospholipase L1 (2-acylglycerophosphotidate, n-C16:1) (periplasm), encoded by WP_082045441.1.
- H2O + Phosphatidylglycerol (dihexadec-9-enoyl, n-C16:1) -> 2-Acyl-sn-glycero-3-phosphoglycerol (n-C16:1) + H+ + Hexadecenoate (n-C16:1) in the periplasm. Phospholipase A1 (phosphatidylglycerol, n-C16:1) (periplasm), no gene assigned.
- 2 Phosphatidylglycerol (dioctadecanoyl, n-C18:0) <-> Cardiolipin (tetraoctadecanoyl, n-C18:0) + Glycerol in the periplasm. Cardiolipin synthase (periplasmic, n-C18:0), encoded by WP_039807560.1 or WP_039808177.1 or WP_082045408.1 or WP_082045599.1.
- Cardiolipin (tetraoctadecanoyl, n-C18:0) + H2O -> H+ + 1,2-dioctadecanoyl-sn-glycerol 3-phosphate + Phosphatidylglycerol (dioctadecanoyl, n-C18:0) in the periplasm. Cardiolipin hydrolase (periplasm, n-C18:0), no gene assigned.
- H2O + 1,2-dioctadecanoyl-sn-glycerol 3-phosphate -> 1-octadecanoyl-sn-glycerol 3-phosphate + H+ + Octadecanoate (n-C18:0) in the periplasm. Phospholipase A2 (phosphatidate, n-C18:0) (periplasm) (EC 3.1.1.4), no gene assigned.
- 1-octadecanoyl-sn-glycerol 3-phosphate + H2O -> Glycerol 3-phosphate + H+ + Octadecanoate (n-C18:0) in the periplasm. Lysophospholipase L1 (2-acylglycerophosphotidate, n-C18:0) (periplasm) (EC 3.1.1.5), encoded by WP_082045441.1.
- H2O + Phosphatidylglycerol (dioctadecanoyl, n-C18:0) -> 2-Acyl-sn-glycero-3-phosphoglycerol (n-C18:0) + H+ + Octadecanoate (n-C18:0) in the periplasm. Phospholipase A1 (phosphatidylglycerol, n-C18:0) (periplasm), no gene assigned.
- 2 Phosphatidylglycerol (dioctadec-11-enoyl, n-C18:1) <-> Cardiolipin (tetraoctadec-11-enoyl, n-C18:1) + Glycerol in the periplasm. Cardiolipin synthase (periplasmic, n-C18:1), encoded by WP_039807560.1 or WP_039808177.1 or WP_082045408.1 or WP_082045599.1.
- Cardiolipin (tetraoctadec-11-enoyl, n-C18:1) + H2O -> H+ + 1,2-dioctadec-11-enoyl-sn-glycerol 3-phosphate + Phosphatidylglycerol (dioctadec-11-enoyl, n-C18:1) in the periplasm. Cardiolipin hydrolase (periplasm, n-C18:1), no gene assigned.
- H2O + 1,2-dioctadec-11-enoyl-sn-glycerol 3-phosphate -> 1-octadec-11-enoyl-sn-glycerol 3-phosphate + H+ + Octadecenoate (n-C18:1) in the periplasm. Phospholipase A2 (phosphatidate, n-C18:1) (periplasm), no gene assigned.
- 1-octadec-11-enoyl-sn-glycerol 3-phosphate + H2O -> Glycerol 3-phosphate + H+ + Octadecenoate (n-C18:1) in the periplasm. Lysophospholipase L1 (2-acylglycerophosphotidate, n-C18:1) (periplasm), encoded by WP_082045441.1.
- H2O + Phosphatidylglycerol (dioctadec-11-enoyl, n-C18:1) -> 2-Acyl-sn-glycero-3-phosphoglycerol (n-C18:1) + H+ + Octadecenoate (n-C18:1) in the periplasm. Phospholipase A1 (phosphatidylglycerol, n-C18:1) (periplasm), no gene assigned.
- H2O + Phosphatidylglycerophosphate (ditetradecanoyl, n-C14:0) -> Phosphatidylglycerol (ditetradecanoyl, n-C14:0) + Phosphate in the periplasm. Phosphatidylglycerol phosphate phosphatase (periplasm, n-C14:0), no gene assigned.
- H2O + Phosphatidylglycerophosphate (ditetradec-7-enoyl, n-C14:1) -> Phosphatidylglycerol (ditetradec-7-enoyl, n-C14:1) + Phosphate in the periplasm. Phosphatidylglycerol phosphate phosphatase (periplasm, n-C14:1), no gene assigned.
- H2O + Phosphatidylglycerophosphate (dihexadecanoyl, n-C16:0) -> Phosphatidylglycerol (dihexadecanoyl, n-C16:0) + Phosphate in the periplasm. Phosphatidylglycerol phosphate phosphatase (periplasm, n-C16:0) (EC 3.1.3.27), encoded by WP_039808160.1.
- H2O + Phosphatidylglycerophosphate (dihexadec-9-enoyl, n-C16:1) -> Phosphatidylglycerol (dihexadec-9-enoyl, n-C16:1) + Phosphate in the periplasm. Phosphatidylglycerol phosphate phosphatase (periplasm, n-C16:1) (EC 3.1.3.27), encoded by WP_039808160.1.
- H2O + Phosphatidylglycerophosphate (dioctadecanoyl, n-C18:0) -> Phosphatidylglycerol (dioctadecanoyl, n-C18:0) + Phosphate in the periplasm. Phosphatidylglycerol phosphate phosphatase (periplasm, n-C18:0) (EC 3.1.3.27), encoded by WP_039808160.1.
- H2O + Phosphatidylglycerophosphate (dioctadec-11-enoyl, n-C18:1) -> Phosphatidylglycerol (dioctadec-11-enoyl, n-C18:1) + Phosphate in the periplasm. Phosphatidylglycerol phosphate phosphatase (periplasm, n-C18:1) (EC 3.1.3.27), encoded by WP_039808160.1.
- H2O + Phosphatidylethanolamine (didodecanoyl, n-C12:0) -> 2-Acyl-sn-glycero-3-phosphoethanolamine (n-C12:0) + Dodecanoate (n-C12:0) + H+ in the periplasm. Phospholipase A1 (phosphatidylethanolamine, n-C12:0) (periplasm), no gene assigned.
- H2O + Phosphatidylethanolamine (ditetradecanoyl, n-C14:0) -> 2-Acyl-sn-glycero-3-phosphoethanolamine (n-C14:0) + H+ + Tetradecanoate (n-C14:0) in the periplasm. Phospholipase A1 (phosphatidylethanolamine, n-C14:0) (periplasm), no gene assigned.
- H2O + Phosphatidylethanolamine (ditetradec-7-enoyl, n-C14:1) -> 2-Acyl-sn-glycero-3-phosphoethanolamine (n-C14:1) + H+ + Tetradecenoate (n-C14:1) in the periplasm. Phospholipase A1 (phosphatidylethanolamine, n-C14:1) (periplasm), no gene assigned.
- H2O + Phosphatidylethanolamine (dihexadec-9enoyl, n-C16:1) -> 2-Acyl-sn-glycero-3-phosphoethanolamine (n-C16:1) + H+ + Hexadecenoate (n-C16:1) in the periplasm. Phospholipase A1 (phosphatidylethanolamine, n-C16:1) (periplasm), no gene assigned.
- H2O + Phosphatidylethanolamine (dioctadecanoyl, n-C18:0) -> 2-Acyl-sn-glycero-3-phosphoethanolamine (n-C18:0) + H+ + Octadecanoate (n-C18:0) in the periplasm. Phospholipase A1 (phosphatidylethanolamine, n-C18:0) (periplasm) (EC 3.1.1.32), no gene assigned.
- H2O + Phosphatidylethanolamine (dioctadec-11-enoyl, n-C18:1) -> 2-Acyl-sn-glycero-3-phosphoethanolamine (n-C18:1) + H+ + Octadecenoate (n-C18:1) in the periplasm. Phospholipase A1 (phosphatidylethanolamine, n-C18:1) (periplasm), no gene assigned.
- H2O + Phosphatidylethanolamine (dihexadecanoyl, n-C16:0) -> 1-Acyl-sn-glycero-3-phosphoethanolamine (n-C16:0) + H+ + Hexadecanoate (n-C16:0) in the periplasm. Phospholipase A2 (phosphatidylethanolamine, n-C16:0) (periplasm), no gene assigned.
- 1-Acyl-sn-glycero-3-phosphoethanolamine (n-C16:0) + H2O -> Sn-Glycero-3-phosphoethanolamine + H+ + Hexadecanoate (n-C16:0) in the periplasm. Lysophospholipase L1 (2-acylglycerophosphoethanolamine, n-C16:0) (periplasm), encoded by WP_082045441.1.
- Sn-Glycero-3-phosphoethanolamine + H2O -> Ethanolamine + Glycerol 3-phosphate + H+ in the periplasm. Glycerophosphodiester phosphodiesterase (Glycerophosphoethanolamine) (EC 3.1.4.46), encoded by WP_039801360.1.

Genes: WP_039800813.1, WP_039807319.1, acpP, WP_082045470.1, WP_039801714.1, WP_039807314.1, WP_039802466.1, plsY, WP_039802863.1, WP_039807560.1, WP_039808177.1, WP_082045408.1, WP_082045599.1, WP_039801612.1, ACG10_RS12070, WP_039805517.1, WP_039801716.1, WP_039802640.1, WP_039801360.1, WP_039805437.1, WP_082045441.1, WP_039801310.1, WP_039808160.1, WP_039802849.1, pgsA, WP_039805981.1, WP_039802119.1